# Protein translocation > peroxisome > importomer translocation system > receptor polyubiquitination system > component *(Pex10)

Organism: Solanum tuberosum
Source: MapMan bin assignment (Mercator4 v7, UniTato)

Genes assigned to this bin (1):
- Soltu.DM.04G036020

Identifier: 23.4.1.4.2
Parent bin: Protein translocation > peroxisome > importomer translocation system > receptor polyubiquitination system
